Pathway: Carbon fixation in photosynthetic organisms - Halophilic archaeon
KEGG pathway hah00710
Organism: Halophilic archaeon (Prokaryotes > Archaea > Methanobacteriota > unclassified Halobacteriales)
Derived from the reference map by orthology, which does not show that the pathway is active here.
Class: Metabolism > Energy metabolism

Reactions:
* 3-Phospho-D-glycerate => 3-Phospho-D-glyceroyl phosphate. ATP + 3-Phospho-D-glycerate <=> ADP + 3-Phospho-D-glyceroyl phosphate (R01512, EC 2.7.2.3). Catalysed by phosphoglycerate kinase: Halar_3697.
* 3-Phospho-D-glyceroyl phosphate => D-Glyceraldehyde 3-phosphate. D-Glyceraldehyde 3-phosphate + Orthophosphate + NAD+ <=> 3-Phospho-D-glyceroyl phosphate + NADH + H+ (R01061, EC 1.2.1.59). Catalysed by glyceraldehyde-3-phosphate dehydrogenase (NAD(P)+) (phosphorylating): Halar_3698.
* 3-Phospho-D-glyceroyl phosphate => D-Glyceraldehyde 3-phosphate. D-Glyceraldehyde 3-phosphate + Orthophosphate + NADP+ <=> 3-Phospho-D-glyceroyl phosphate + NADPH + H+ (R01063, EC 1.2.1.59). Catalysed by glyceraldehyde-3-phosphate dehydrogenase (NAD(P)+) (phosphorylating): Halar_3698.
* D-Glyceraldehyde 3-phosphate <=> Glycerone phosphate (R01015, EC 5.3.1.1). Catalysed by triosephosphate isomerase (TIM): Halar_3533.
* D-Glyceraldehyde 3-phosphate + Glycerone phosphate => D-Fructose 1,6-bisphosphate. D-Fructose 1,6-bisphosphate <=> Glycerone phosphate + D-Glyceraldehyde 3-phosphate (R01068, EC 4.1.2.13). Catalysed by fructose-bisphosphate aldolase, class I: Halar_0751.
* D-Fructose 1,6-bisphosphate => D-Fructose 6-phosphate. D-Fructose 1,6-bisphosphate + H2O <=> D-Fructose 6-phosphate + Orthophosphate (R00762, EC 3.1.3.11). Catalysed by fructose-1,6-bisphosphatase I: Halar_0750.
* D-Erythrose 4-phosphate + Glycerone phosphate => Sedoheptulose 1,7-bisphosphate. Sedoheptulose 1,7-bisphosphate <=> Glycerone phosphate + D-Erythrose 4-phosphate (R01829, EC 4.1.2.13). Catalysed by fructose-bisphosphate aldolase, class I: Halar_0751.
* D-Ribose 5-phosphate <=> D-Ribulose 5-phosphate (R01056, EC 5.3.1.6). Catalysed by ribose 5-phosphate isomerase A: Halar_3009.
* Oxaloacetate => (S)-Malate. (S)-Malate + NAD+ <=> Oxaloacetate + NADH + H+ (R00342, EC 1.1.1.37). Catalysed by malate dehydrogenase: Halar_2281.
* (S)-Malate <=> Pyruvate + CO2. (S)-Malate + NADP+ <=> Pyruvate + CO2 + NADPH + H+ (R00216, EC 1.1.1.40). Catalysed by malate dehydrogenase (oxaloacetate-decarboxylating)(NADP+): Halar_0720.
